MapMan bin: Protein modification > lipidation > glycophosphatidylinositol (GPI) anchor addition > GPI pre-assembly > phosphoethanolamine transferase-II (PIG-F)
Species: Eucalyptus grandis
Database: MapMan bin assignment (PLAZA 5.0)
Identifier: 18.3.4.1.7
Parent bin: Protein modification > lipidation > glycophosphatidylinositol (GPI) anchor addition > GPI pre-assembly

Genes assigned to this bin (1):
- LOC104450650 (phosphatidylinositol-glycan biosynthesis class F protein)
